Organism: Corvus moneduloides. Proteins placed by automatic annotation (unreviewed entries).

Sub-pathway: (R)-mevalonate from acetyl-CoA
Step 2 of 3: hydroxymethylglutaryl-CoA synthase (EC 2.3.3.10). Genes: HMGCS2 (A0A851W9B6), HMGCS1 (A0A8C3D9P6), LOC116437399 (A0A8C3DD83)
  acetoacetyl-CoA + acetyl-CoA + H2O = (3S)-3-hydroxy-3-methylglutaryl-CoA + CoA + H(+) [RHEA:10188]
Step 3 of 3: hydroxymethylglutaryl-CoA reductase (NADPH) (EC 1.1.1.34). Genes: HMGCR (A0A8C3EF99)
  (R)-mevalonate + 2 NADP(+) + CoA = (3S)-3-hydroxy-3-methylglutaryl-CoA + 2 NADPH + 2 H(+) [RHEA:15989]

Pathway: (R)-mevalonate biosynthesis (metabolic intermediate biosynthesis) in Corvus moneduloides.
